Organism: Anacardium occidentale
Source: CashewCyc enzyme list, placed on PMN pathways by enzyme name (computationally predicted pathway/genome database)

Steps:
1. GTP + H2O => H+ + formate + 7,8-dihydroneopterin 3'-triphosphate (EC 3.5.4.16)
   enzyme: GTP cyclohydrolase I, encoded by Anaoc.0902s0004, Anaoc.0002s1228, Anaoc.0006s1131, Anaoc.0006s1116
2. 7,8-dihydroneopterin 3'-triphosphate + H2O => H+ + 7,8-dihydroneopterin 3'-phosphate + diphosphate (EC 3.6.1.67)
   enzyme: dihydroneopterin triphosphate diphosphatase, encoded by Anaoc.0003s0571
3. 7,8-dihydroneopterin 3'-phosphate + H2O => D-erythro-7,8-dihydroneopterin + phosphate (EC 3.6.1)
   no enzyme is linked to this step in the database
4. D-erythro-7,8-dihydroneopterin => glycolaldehyde + 6-(hydroxymethyl)-7,8-dihydropterin (EC 4.1.2.25)
   enzyme: dihydroneopterin aldolase, encoded by Anaoc.0011s1071
5. 6-(hydroxymethyl)-7,8-dihydropterin + ATP => H+ + (7,8-dihydropterin-6-yl)methyl diphosphate + AMP (EC 2.7.6.3)
   enzyme: 2-amino-4-hydroxy-6-hydroxymethyldihydropteridine diphosphokinase, encoded by Anaoc.0003s0489, Anaoc.0003s0467

Genes (8): Anaoc.0902s0004, Anaoc.0002s1228, Anaoc.0006s1131, Anaoc.0006s1116, Anaoc.0003s0571, Anaoc.0011s1071, Anaoc.0003s0489, Anaoc.0003s0467

The pathway described above is: 6-hydroxymethyl-dihydropterin diphosphate biosynthesis I

Identifier: PWY-6147
Pathway class: 6-Hydroxymethyl-Dihydropterin Diphosphate Biosynthesis
Evidence in the reference record: experimental

Summary (from the reference record of this pathway):
6-hydroxymethyl-dihydropterin diphosphate is the pterin precursor for the biosynthesis of several important cofactors, including tetrahydrofolate, methanopterin and sarcinapterin. This pterin is synthesized from GTP in a pathway that starts with GTP cyclohydrolase I, which converts GTP into 7,8-dihydroneopterin triphosphate. The triphosphate motif is removed by process that is still not completely understood, and the resulting 7,8-dihydro-D-neopterin is converted to 6-hydroxymethyl-7,8-dihydropterin by dihydroneopterin aldolase (FolB). In plants the pterin moiety is formed from GTP in the cytosol.
